# Coenzyme metabolism > prenylquinone synthesis > ubiquinone synthesis > hydroxylase (COQ6)

Organism: Cyanidioschyzon merolae
Source: MapMan bin assignment (Mercator4 X4, Ensembl Plants 39)

Genes assigned to this bin (1):
- CYME_CMQ068C (probable ubiquinone biosynthesis monooxgenase COQ6)

Identifier: 7.8.2.5
Parent bin: Coenzyme metabolism > prenylquinone synthesis > ubiquinone synthesis
